Menaquinone biosynthesis in Acidipropionibacterium acidipropionici ATCC 4875

Genome GCF_000310065.1 (Actinomycetota); 9 of 12 orthologous groups present.

- MenF, Isochorismate synthase (COG1169; EC 5.4.4.2): PACID_RS06830 (WP_015070114.1, 409 aa), PACID_RS12950 (WP_015071312.1, 413 aa)
- MenD, 2-succinyl-5-enolpyruvyl-6-hydroxy-3-cyclohexene-1-carboxylate synthase (COG1165; EC 2.2.1.9): PACID_RS06825 (WP_081583350.1, 529 aa)
- MenH, 2-succinyl-6-hydroxy-2,4-cyclohexadiene-1-carboxylate synthase (COG0596; EC 4.2.99.20): PACID_RS00905 (WP_015068954.1, 316 aa), PACID_RS06200 (WP_015069989.1, 242 aa), PACID_RS07015 (WP_015070150.1, 335 aa), PACID_RS08785 (WP_015070496.1, 290 aa), PACID_RS09465 (WP_015070630.1, 274 aa), PACID_RS11300 (WP_015070981.1, 274 aa), PACID_RS13160 (WP_028700418.1, 264 aa), PACID_RS14420 (WP_015071611.1, 441 aa), PACID_RS15025 (WP_015071736.1, 231 aa), PACID_RS16755 (WP_148279478.1, 256 aa)
- MenE/FadK, O-succinylbenzoic acid-CoA ligase (COG0318; EC 6.2.1.26): PACID_RS06835 (WP_015070115.1, 405 aa), PACID_RS09560 (WP_015070649.1, 500 aa), PACID_RS11940 (WP_082815914.1, 544 aa)
- MenB, 1,4-dihydroxy-2-naphthoyl-CoA synthase (COG0447; EC 4.1.3.36): PACID_RS06840 (WP_015070116.1, 329 aa)
- FadM, 1,4-dihydroxy-2-naphthoyl-CoA hydrolase (COG0824; EC 3.1.2.28): PACID_RS11380 (WP_015070997.1, 290 aa)
- MenA, 1,4-dihydroxy-2-naphthoate polyprenyltransferase (COG1575; EC 2.5.1.74): PACID_RS12995 (WP_015071322.1, 292 aa)
- Add, 6-amino-6-deoxyfutalosine deaminase (COG1816; EC 3.5.4.40): PACID_RS16205 (WP_015071978.1, 355 aa)
- MtnN, Futalosine hydrolase (COG0775; EC 3.2.2.26): PACID_RS08210 (WP_041708190.1, 233 aa)
Not found in this genome: MenC (COG1441), MqnA (COG1427), MqnD (COG2107)
